Photosynthesis > photophosphorylation > photosystem I > PS-I complex > component PsaD
Calamus simplicifolius, MapMan bin assignment (PLAZA 5.0)

Identifier: 1.1.4.2.4
Parent bin: Photosynthesis > photophosphorylation > photosystem I > PS-I complex

Genes assigned to this bin (1):
- CALSI_Maker00020610
